# Vesicle trafficking > post-Golgi trafficking > coat protein recruiting > ARF-GTPase activation > class II ARF-GAP protein

Organism: Vaccinium macrocarpon
Source: MapMan bin assignment (PLAZA 5.0)

Genes assigned to this bin (4):
vmacro11815, vmacro22281, vmacro23295, vmacro20129

Identifier: 22.3.2.3.2
Parent bin: Vesicle trafficking > post-Golgi trafficking > coat protein recruiting > ARF-GTPase activation
